# Solute transport > carrier-mediated transport > APC superfamily

Organism: Fragaria vesca
Source: MapMan bin assignment (PLAZA 5.0)

Solute transport > carrier-mediated transport > APC superfamily > SulP family (14):
- FvH4_4g00920
- FvH4_6g31040
- FvH4_7g21210
- FvH4_2g23100
- FvH4_4g00840
- FvH4_1g05160
- FvH4_1g21480
- FvH4_5g38080
- FvH4_4g00891
- FvH4_5g30900
- FvH4_4g00892
- FvH4_4g32600
- FvH4_2g30230
- FvH4_5g38070

Solute transport > carrier-mediated transport > APC superfamily > metal cation transporter (NRAMP) (4):
- FvH4_1g17000
- FvH4_2g27530
- FvH4_2g33450
- FvH4_6g28670

Solute transport > carrier-mediated transport > APC superfamily > potassium cation transporter (HAK/KUP/KT) (19):
FvH4_1g05940, FvH4_2g11940, FvH4_3g12500, FvH4_3g12501, FvH4_3g12502, FvH4_3g15480, FvH4_3g39040, FvH4_4g22240, FvH4_4g22260, FvH4_4g34780, FvH4_4g34790, FvH4_4g35910, FvH4_5g03590, FvH4_5g17661, FvH4_6g30570, FvH4_6g50500, FvH4_6g54410, FvH4_7g25830, FvH4_c6g00050

Solute transport > carrier-mediated transport > APC superfamily > NCS-1 family (1):
FvH4_6g17170

Solute transport > carrier-mediated transport > APC superfamily > NCS-2 family (13):
FvH4_1g19590, FvH4_2g03650, FvH4_2g24020, FvH4_2g32910, FvH4_2g40710, FvH4_3g07530, FvH4_3g24260, FvH4_4g34940, FvH4_5g07290, FvH4_5g16610, FvH4_6g42410, FvH4_7g02562, FvH4_7g25660

Solute transport > carrier-mediated transport > APC superfamily > AAAP family (56):
- FvH4_2g01330
- FvH4_7g25500
- FvH4_3g30140
- FvH4_6g29140
- FvH4_5g06641
- FvH4_6g52900
- FvH4_7g18870
- FvH4_2g01570
- FvH4_6g52810
- FvH4_4g28960
- FvH4_2g37660
- FvH4_6g11840
- FvH4_2g26410
- FvH4_6g46080
- FvH4_4g24390
- FvH4_6g48490
- FvH4_1g10770
- FvH4_7g06350
- FvH4_4g31320
- FvH4_4g27930
- FvH4_6g21140
- FvH4_2g40670
- FvH4_3g41850
- FvH4_1g10240
- FvH4_2g27661
- FvH4_2g16760
- FvH4_5g02190
- FvH4_5g06650
- FvH4_7g24200
- FvH4_2g27662
- FvH4_6g48530
- FvH4_7g23780
- FvH4_3g44100
- FvH4_6g46060
- FvH4_5g04130
- FvH4_2g35270
- FvH4_2g16053
- FvH4_4g27960
- FvH4_2g22320
- FvH4_5g12780
- FvH4_4g27830
- FvH4_5g33070
- FvH4_2g32550
- FvH4_5g33530
- FvH4_7g25490
- FvH4_4g24381
- FvH4_4g12300
- FvH4_2g16040
- FvH4_2g16052
- FvH4_2g37650
- FvH4_2g16050
- FvH4_2g27660
- FvH4_5g07660
- FvH4_6g13370
- FvH4_7g06340
- FvH4_2g16054

Solute transport > carrier-mediated transport > APC superfamily > APC family (22):
- FvH4_1g24970
- FvH4_1g28560
- FvH4_2g03970
- FvH4_2g15680
- FvH4_2g27760
- FvH4_2g27770
- FvH4_2g27771
- FvH4_3g08770
- FvH4_3g09930
- FvH4_3g09940
- FvH4_3g13060
- FvH4_3g16770
- FvH4_3g16810
- FvH4_3g45240
- FvH4_3g45281
- FvH4_3g45290
- FvH4_4g26580
- FvH4_4g35270
- FvH4_5g20380
- FvH4_5g24050
- FvH4_7g05050
- FvH4_7g09870

Solute transport > carrier-mediated transport > APC superfamily > borate transporter (BOR) (7):
- FvH4_1g26620
- FvH4_2g29710
- FvH4_4g20851
- FvH4_4g20852
- FvH4_4g21020
- FvH4_5g05400
- FvH4_6g30530

Solute transport > carrier-mediated transport > APC superfamily > proton:urea symporter (DUR) (1):
FvH4_5g24140

Solute transport > carrier-mediated transport > APC superfamily > aromatic amino acid transporter (HAAAP) (3):
FvH4_2g12801, FvH4_3g27580, FvH4_7g19650

Solute transport > carrier-mediated transport > APC superfamily > cation:chloride co-transporter (CCC) (1):
- FvH4_3g09910

Identifier: 24.2.3
Parent bin: Solute transport > carrier-mediated transport
Child terms with annotated genes: Solute transport > carrier-mediated transport > APC superfamily > SulP family (14); Solute transport > carrier-mediated transport > APC superfamily > metal cation transporter (NRAMP) (4); Solute transport > carrier-mediated transport > APC superfamily > potassium cation transporter (HAK/KUP/KT) (19); Solute transport > carrier-mediated transport > APC superfamily > NCS-1 family (1); Solute transport > carrier-mediated transport > APC superfamily > NCS-2 family (13); Solute transport > carrier-mediated transport > APC superfamily > AAAP family (56); Solute transport > carrier-mediated transport > APC superfamily > APC family (22); Solute transport > carrier-mediated transport > APC superfamily > borate transporter (BOR) (7); Solute transport > carrier-mediated transport > APC superfamily > proton:urea symporter (DUR) (1); Solute transport > carrier-mediated transport > APC superfamily > aromatic amino acid transporter (HAAAP) (3); Solute transport > carrier-mediated transport > APC superfamily > cation:chloride co-transporter (CCC) (1)
